Pyruvate oxidation in Halothiobacillus neapolitanus c2

Genome GCF_000024765.1 (Gammaproteobacteria); 2 of 10 orthologous groups present.

- AceF, Pyruvate/2-oxoglutarate dehydrogenase complex, dihydrolipoamide acyltransferase (E2) component (COG0508; EC 2.3.1.12): HNEAP_RS07780 (WP_012824417.1, 442 aa), HNEAP_RS07785 (WP_012824418.1, 589 aa)
  N(6)-[(R)-dihydrolipoyl]-L-lysyl-[protein] + acetyl-CoA = N(6)-[(R)-S(8)-acetyldihydrolipoyl]-L-lysyl-[protein] + CoA
- AceE, Pyruvate dehydrogenase complex, dehydrogenase (E1) component (COG2609; EC 1.2.4.1): HNEAP_RS07775 (WP_012824416.1, 889 aa)
  N(6)-[(R)-lipoyl]-L-lysyl-[protein] + pyruvate + H(+) = N(6)-[(R)-S(8)-acetyldihydrolipoyl]-L-lysyl-[protein] + CO2
Not found in this genome: AcoB (COG0022), PorA (COG0674), PorB (COG1013), PorG (COG1014), AcoA (COG1071), PorD (COG1144), PflD (COG1882), PDC1 (COG3961)
